L-threonine biosynthesis in Listeria fleischmannii 1991

Class: Amino-acid biosynthesis. Proteins placed by automatic annotation (unreviewed entries).

Sub-pathway: L-threonine from L-aspartate
Step 1 of 5: aspartate kinase (EC 2.7.2.4). Genes: X560_0583 (A0A0J8GCV2), X560_0422 (A0A0J8GE99), X560_0033 (A0A0J8GF85)
  L-aspartate + ATP = 4-phospho-L-aspartate + ADP [RHEA:23776]
Step 2 of 5: aspartate-semialdehyde dehydrogenase (EC 1.2.1.11). Genes: asd (X560_0584, A0A0J8J7Z8)
  L-aspartate 4-semialdehyde + phosphate + NADP(+) = 4-phospho-L-aspartate + NADPH + H(+) [RHEA:24284]
Step 3 of 5: homoserine dehydrogenase (EC 1.1.1.3). Genes: X560_1527 (A0A0J8GFL9)
  L-homoserine + NADP(+) = L-aspartate 4-semialdehyde + NADPH + H(+) [RHEA:15761]
Step 4 of 5: homoserine kinase (EC 2.7.1.39). Genes: thrB (X560_1529, A0A0J8J677)
  L-homoserine + ATP = O-phospho-L-homoserine + ADP + H(+) [RHEA:13985]
Step 5 of 5: threonine synthase (EC 4.2.3.1). Genes: X560_1528 (A0A0J8GAY9)
  O-phospho-L-homoserine + H2O = L-threonine + phosphate [RHEA:10840]
